# Cell cycle organisation > germline development > male germ cell division > transcription factor (DUO1)

Organism: Chenopodium quinoa
Source: MapMan bin assignment (PLAZA 5.0)

Genes assigned to this bin (1):
- AUR62019989

Identifier: 13.7.1.1
Parent bin: Cell cycle organisation > germline development > male germ cell division
